Coenzyme metabolism > iron-sulfur cluster assembly machinery > plastidial SUF system > assembly phase > SUF-SE sulfur transfer complex
Helianthus annuus, MapMan bin assignment (PLAZA 5.0)

Identifier: 7.11.1.1.2
Parent bin: Coenzyme metabolism > iron-sulfur cluster assembly machinery > plastidial SUF system > assembly phase
Child terms with annotated genes: Coenzyme metabolism > iron-sulfur cluster assembly machinery > plastidial SUF system > assembly phase > SUF-SE sulfur transfer complex > cysteine desulfurase component NFS2 (2); Coenzyme metabolism > iron-sulfur cluster assembly machinery > plastidial SUF system > assembly phase > SUF-SE sulfur transfer complex > component SUF-E1 (1); Coenzyme metabolism > iron-sulfur cluster assembly machinery > plastidial SUF system > assembly phase > SUF-SE sulfur transfer complex > cysteine desulfurase activator component SUF-E2/3 (4)

Coenzyme metabolism > iron-sulfur cluster assembly machinery > plastidial SUF system > assembly phase > SUF-SE sulfur transfer complex > cysteine desulfurase component NFS2 (2):
- HanXRQChr05g0144321
- HanXRQChr14g0433441

Coenzyme metabolism > iron-sulfur cluster assembly machinery > plastidial SUF system > assembly phase > SUF-SE sulfur transfer complex > component SUF-E1 (1):
HanXRQChr03g0080451

Coenzyme metabolism > iron-sulfur cluster assembly machinery > plastidial SUF system > assembly phase > SUF-SE sulfur transfer complex > cysteine desulfurase activator component SUF-E2/3 (4):
HanXRQChr17g0539961, HanXRQChr16g0504771, HanXRQChr06g0174331, HanXRQChr17g0564841
